A KEGG organism pathway
Organism: Corynebacterium canis (Prokaryotes > Bacteria > Actinomycetota > Corynebacterium)
Derived from the reference map by orthology, which does not show that the pathway is active here.

[Reaction sequence 1]
1) L-Serine => O-Acetyl-L-serine. L-Serine + Acetyl-CoA <=> O-Acetyl-L-serine + CoA (R00586, EC 2.3.1.30). Catalysed by serine O-acetyltransferase: cysE (CCANI_11595).
2) O-Acetyl-L-serine + Hydrogen sulfide => L-Cysteine. O-Acetyl-L-serine + Hydrogen sulfide <=> L-Cysteine + Acetate (R00897, EC 2.5.1.47). Catalysed by cysteine synthase: cysK1 (CCANI_11590).

[Reaction sequence 2 (genes listed for only part of it)]
1) Sulfate <=> Adenylyl sulfate. ATP + Sulfate <=> Diphosphate + Adenylyl sulfate (R00529, EC 2.7.7.4). Catalysed by sulfate adenylyltransferase subunit 1: cysNC (CCANI_05940); sulfate adenylyltransferase subunit 2: cysD (CCANI_05935).
2) Adenylyl sulfate => 3'-Phosphoadenylyl sulfate. Reaction R00509. No gene is listed for this step.
3) 3'-Phosphoadenylyl sulfate => Sulfite. Thioredoxin + 3'-Phosphoadenylyl sulfate <=> Thioredoxin disulfide + Sulfite + Adenosine 3',5'-bisphosphate (R02021, EC 1.8.4.8). Catalysed by phosphoadenosine phosphosulfate reductase: cysH (CCANI_05930).
4) Sulfite <=> Hydrogen sulfide. Hydrogen sulfide + 6 Oxidized ferredoxin + 3 H2O <=> Sulfite + 6 Reduced ferredoxin + 6 H+ (R00859, EC 1.8.7.1). Catalysed by sulfite reductase (ferredoxin): sir (CCANI_05920).

[Further reactions]
- 3'-Phosphoadenylyl sulfate => Adenylyl sulfate. 3'-Phosphoadenylyl sulfate + H2O <=> Adenylyl sulfate + Orthophosphate (R00508, EC 3.1.3.7). Catalysed by 3'(2'), 5'-bisphosphate nucleotidase: cysQ (CCANI_03880); bifunctional oligoribonuclease and PAP phosphatase NrnA: nrnA (CCANI_08690).
- O-Succinyl-L-homoserine + Hydrogen sulfide => Succinate + L-Homocysteine. O-Succinyl-L-homoserine + Hydrogen sulfide <=> L-Homocysteine + Succinate (R01288, EC 2.5.1.48). Catalysed by cystathionine gamma-synthase: metB (CCANI_11015).
- Thiosulfate => Sulfite. Thiosulfate + Cyanide ion <=> Sulfite + Thiocyanate (R01931, EC 2.8.1.1). Catalysed by thiosulfate/3-mercaptopyruvate sulfurtransferase: sseA1 (CCANI_02750), sseA2 (CCANI_06705).
- L-Homoserine => O-Succinyl-L-homoserine. Succinyl-CoA + L-Homoserine <=> CoA + O-Succinyl-L-homoserine (R01777, EC 2.3.1.46). Catalysed by homoserine O-acetyltransferase/O-succinyltransferase: metX (CCANI_02520).
- Alkanesulfonate => Sulfite. Alkanesulfonate + Reduced FMN + Oxygen <=> Aldehyde + FMN + Sulfite + H2O (R07210, EC 1.14.14.5). Catalysed by FMN reductase: ssuE (CCANI_06065).
- Methanesulfonic acid => Sulfite. Methanesulfonic acid + Reduced FMN + Oxygen <=> FMN + Sulfite + H2O + Formaldehyde (R10206, EC 1.14.14.34, 1.14.14.5). Catalysed by FMN reductase: ssuE.

This pathway is Sulfur metabolism - Corynebacterium canis.
KEGG pathway ccaw00920
Class: Metabolism > Energy metabolism

[Modules complete in this genome]
- Cysteine biosynthesis, serine => cysteine (M00021)
